Organism: Rhizobium azibense. Proteins placed by automatic annotation (unreviewed entries).

Sub-pathway: L-homocysteine from O-succinyl-L-homoserine
Step 1 of 1. Genes: metZ (EV130_10499, A0A4R3QYM1)
  O-succinyl-L-homoserine + hydrogen sulfide = L-homocysteine + succinate [RHEA:27826]

Sub-pathway: L-homoserine from L-aspartate
Step 1 of 3: aspartate kinase (EC 2.7.2.4). Genes: EV130_114107 (A0A4R3R9P2)
  L-aspartate + ATP = 4-phospho-L-aspartate + ADP [RHEA:23776]
Step 2 of 3: aspartate-semialdehyde dehydrogenase (EC 1.2.1.11). Genes: asd (EV130_10783, A0A4R3QRE8)
  L-aspartate 4-semialdehyde + phosphate + NADP(+) = 4-phospho-L-aspartate + NADPH + H(+) [RHEA:24284]

Sub-pathway: L-methionine from L-homocysteine (MetH route)
Step 1 of 1: methionine synthase (EC 2.1.1.13). Genes: EV130_105118 (A0A4R3QT15)
  (6S)-5-methyl-5,6,7,8-tetrahydrofolate + L-homocysteine = (6S)-5,6,7,8-tetrahydrofolate + L-methionine [RHEA:11172]

Sub-pathway: O-acetyl-L-homoserine from L-homoserine
Step 1 of 1: homoserine O-acetyltransferase (EC 2.3.1.31). Genes: metAA (EV130_107211, A0A4R3QR57)
  L-homoserine + acetyl-CoA = O-acetyl-L-homoserine + CoA [RHEA:13701]

Not placed at a step:
Other members. Genes: EV130_112175 (A0A4R3RHN8)

Pathway: L-methionine biosynthesis via de novo pathway (amino-acid biosynthesis) in Rhizobium azibense.
